Lysine biosynthesis in Leuconostoc kimchii IMSNU 11154

Genome GCF_000092505.1 (Bacilli); 7 of 12 orthologous groups present.

- MetL1, Aspartate kinase (COG0527; EC 2.7.2.4): LKI_RS10330 (WP_013104103.1, 452 aa)
- Asd, Aspartate-semialdehyde dehydrogenase (COG0136; EC 1.2.1.11): LKI_RS04490 (WP_013102982.1, 365 aa)
- DapA, 4-hydroxy-tetrahydrodipicolinate synthase (COG0329; EC 4.3.3.7): LKI_RS09325 (WP_013103900.1, 290 aa)
- DapB, 4-hydroxy-tetrahydrodipicolinate reductase (COG0289; EC 1.17.1.8): LKI_RS09330 (WP_013103901.1, 241 aa)
- DapD, Tetrahydrodipicolinate N-succinyltransferase (COG2171; EC 2.3.1.117): LKI_RS09315 (WP_013103898.1, 235 aa)
- AbgB, N-acetyldiaminopimelate deacetylase (COG1473; EC 3.5.1.47): LKI_RS03665 (WP_013102810.1, 388 aa), LKI_RS09320 (WP_013103899.1, 383 aa)
- LysA, Diaminopimelate decarboxylase (COG0019; EC 4.1.1.20): LKI_RS09310 (WP_013103897.1, 433 aa)
Not found in this genome: DapF (COG0253), ARO8 (COG1167), LysX (COG0189), Lys2b (COG3320), Saccharopine reductase (COG1748)
